Clusters of the STRING functional association network
Organism: Shigella boydii CDC 3083-94

Mixed, incl. Cytochrome complex assembly, and Anaerobic respiration: selU, eco, ACD06591.1, napF, napD, napA, napG, napH, napB, napC, ccmA, ccmB, ccmC, ccmD, ccmE, ccmF, dsbE, ACD06904.1, fdnH, fdnI, ynfE, arnT, dmsB_1, dmsC2, dmsD, selD, torZ, torY, torD, dmsC1, dmsB_2, ACD10523.1, bisC, selB, selA, fdhE, fdoI, fdoH, nrfA, nrfB, nrfC, nrfD, nrfE, nrfF, nrfG, gltP
Mixed, incl. Cytochrome complex assembly, and Multiheme cytochrome superfamily: eco, ACD06591.1, napF, napD, napA, napG, napH, napB, napC, ccmA, ccmB, ccmC, ccmD, ccmE, ccmF, dsbE, ACD06904.1, torZ, torY, torD, nrfA, nrfB, nrfC, nrfD, nrfE, nrfF, nrfG, gltP
Mixed, incl. Cytochrome complex assembly, and Multiheme cytochrome superfamily: eco, ACD06591.1, napF, napD, napA, napG, napH, napB, napC, ccmA, ccmB, ccmC, ccmD, ccmE, ccmF, dsbE, ACD06904.1, torZ, torY, torD
Cytochrome complex assembly, and 4Fe-4S binding domain: napF, napD, napA, napG, napH, napB, napC, ccmA, ccmB, ccmC, ccmD, ccmE, ccmF, dsbE, ACD06904.1
Cytochrome c-type biogenesis: ccmA, ccmB, ccmC, ccmD, ccmE
Multiheme cytochrome superfamily, and Nitrate assimilation: napA, napG, napH, napB, napC
Mixed, incl. Multiheme cytochrome superfamily, and NrfD family: nrfA, nrfB, nrfC, nrfD, nrfE, nrfF, nrfG
Mixed, incl. Selenium, and Dimethyl sulfoxide reductase activity: selU, fdnH, fdnI, ynfE, arnT, dmsB_1, dmsC2, dmsD, selD, dmsC1, dmsB_2, ACD10523.1, bisC, selB, selA, fdhE, fdoI, fdoH
Anaerobic dimethyl sulphoxide reductase, subunit A, DmsA/YnfE, and Anaerobic electron transport chain: ynfE, arnT, dmsB_1, dmsC2, dmsD
Formate oxidation, and Formate dehydrogenase, gamma subunit: fdnH, fdnI, fdhE, fdoI, fdoH
Molybdopterin cofactor metabolic process, and Molybdate ion transport: mog, galM, galK, galT, galE, modF, modE, acrZ, modA, modB, modC, ACD10089.1, moeA, moeB, ACD09481.1, moaE, moaD, moaC, moaB, moaA, mobB, mobA, fdhD
Molybdopterin cofactor metabolic process: mog, ACD10089.1, moeA, moeB, moaE, moaD, moaC, moaB, moaA, mobB, mobA, fdhD
MoaB/Mog domain, and Molybdenum cofactor biosynthesis: mog, moeA, moaE, moaC, moaB, moaA
Molybdate ion transport, and Galactose metabolic process: galM, galK, galT, galE, modF, modE, acrZ, modA, modB, modC
Molybdate ion transport: modF, modE, modA, modB, modC
Mixed, incl. Oxidoreduction-driven active transmembrane transporter activity, and 4Fe-4S binding domain: ACD07151.1, cyoE, cyoD, cyoC, cyoB, cyoA, ydbK, ACD09104.1, hcr, ACD09749.1, nuoN, nuoM, nuoL, nuoK, nuoJ, nuoI, nuoH, nuoG, nuoF, nuoE, nuoC, nuoB, nuoA, ACD09107.1, hyfA, hyfC, hyfE, ACD06739.1, ACD10019.1, ACD09687.1, ACD09103.1, ACD08651.1, ACD06795.1, hycA, hycB, hycD, hycE, hycF, ACD06640.1, hycI, ACD08449.1
Oxidoreduction-driven active transmembrane transporter activity, and Ubiquinone: ACD07151.1, cyoE, cyoD, cyoC, cyoB, cyoA, ydbK, ACD09104.1, hcr, nuoN, nuoM, nuoL, nuoK, nuoJ, nuoI, nuoH, nuoG, nuoF, nuoE, nuoC, nuoB, nuoA, ACD06795.1, hycF, ACD08449.1
Quinone, and Proton-conducting membrane transporter: ydbK, nuoN, nuoM, nuoL, nuoK, nuoJ, nuoI, nuoH, nuoG, nuoF, nuoE, nuoC, nuoB, nuoA, hycF
Quinone, and Proton-conducting membrane transporter: nuoN, nuoM, nuoL, nuoK, nuoJ, nuoH, nuoB, nuoA
Cytochrome bo3 ubiquinol oxidase activity: cyoE, cyoD, cyoC, cyoB, cyoA
Mixed, incl. Formate dehydrogenase complex, and NADH dehydrogenase: hyfC, hyfE, ACD06739.1, ACD10019.1, ACD09687.1, ACD09103.1, ACD08651.1, hycD, hycE, ACD06640.1, hycI
Mixed, incl. NADH dehydrogenase, and NADH:ubiquinone oxidoreductase: hyfC, hyfE, ACD06739.1, ACD10019.1, ACD08651.1
Mixed, incl. Oxidoreductase activity, acting on hydrogen as donor, and Cytochrome complex: cydA, cydB1, ACD07874.1, appB, appC, hyaF, hyaE, hyaD, hyaC, hyaB, hyaA, cydD, cudC, hypE, hypD, hypC2, hypB, hypF, hybG, hypA1, hybE, hybD, hybC, hybB, hybA, hyb0, ACD07598.1
Mixed, incl. Oxidoreductase activity, acting on hydrogen as donor, and Protein maturation: hyaF, hyaE, hyaD, hyaC, hyaB, hyaA, hypE, hypD, hypC2, hypB, hypF, hybG, hypA1, hybE, hybD, hybC, hybB, hybA, hyb0
Mixed, incl. Oxidoreductase activity, acting on hydrogen as donor, and Hydrogenase maturation protease: hyaF, hyaE, hyaD, hyaC, hyaB, hyaA, hybG, hypA1, hybE, hybD, hybC, hybB, hybA, hyb0
Oxidoreductase activity, acting on hydrogen as donor, and Hydrogenase maturation protease: hybE, hybD, hybC, hybB, hybA, hyb0
Mixed, incl. Ferredoxin hydrogenase activity, and Hydrogenase maturation protease: hyaF, hyaE, hyaD, hyaC, hyaB, hyaA
ATPase complex, and GTPase complex: hypE, hypD, hypC2, hypB, hypF
Cytochrome complex, and Cytochrome ubiquinol oxidase subunit 2: cydA, cydB1, ACD07874.1, appB, appC, cydD, cudC
Mixed, incl. Nitrate metabolic process, and Formate/nitrite transporter: fsr, ACD08465.1, ACD09035.1, fsr-2, narL, narX, ACD08436.1, narK, narH, narJ, narI, hcp, fnt, ACD08186.1, ACD08095.1, hmp, norW, norV, norR, ACD07550.1, ACD09744.1, ACD07130.1, ACD08770.1, ACD09671.1, ACD10320.1, nirB, nirD, nirC, nsrR, ytfE
Mixed, incl. Nitrate metabolic process, and Peptidase family U32: narL, narX, ACD08436.1, narK, narH, narJ, narI, hcp, hmp, norW, norV, norR, ACD07550.1, ACD09744.1, ACD07130.1, ACD08770.1, ACD09671.1, ACD10320.1, nirB, nirD, nsrR, ytfE
Nitrate metabolic process, and Response to nitrosative stress: narK, narH, narJ, narI, hcp, hmp, norW, norV, norR, nirB, nirD, nsrR, ytfE
Nitrate metabolic process: narK, narH, narJ, narI, hcp, nirB, nirD
Mixed, incl. Response to nitrosative stress, and Transcription regulator Rrf2: hmp, norW, norV, norR, nsrR, ytfE
Peptidase family U32, and SCP2 sterol-binding domain: ACD09744.1, ACD07130.1, ACD08770.1, ACD09671.1, ACD10320.1
Mixed, incl. Primosome complex, and YgfB-like: smbA, ACD06909.1, ACD08895.1, priC, ACD09816.1, ACD10518.1, ypeA, ACD06378.1, dnaC, dnaT
Phosphotransferase system (PTS), and Fructose and mannose metabolism: ACD09940.1, ACD07842.1, ACD07831.1, nagE, ACD08832.1, fruB, fruK, fruA, mtfA, gatY, gatZ, gatA, gatB, gatC, gatD, gatR, mic, manA, malX, pfkB, ACD07503.1, ACD08369.1, ACD08148.1, chbB, manX, manY, manZ, yfbT, crr, ptsI, ptsH, ucpA, murR, murQ, murP, ACD07160.1, ascB, srlR, gutM, srlD, srlB, srlE, srlA, bglA, cmtA, cmtB, ACD06766.1, mtlA, mtlD, ACD06759.1, ACD07048.1, ACD09554.1, ptsA, ACD08577.1, ACD10418.1, ACD08271.1, ACD07699.1, sorC
Import into cell, and SIS domain: ACD09940.1, nagE, ACD08832.1, fruB, fruK, fruA, manA, malX, pfkB, ACD08369.1, ACD08148.1, chbB, manX, manY, manZ, crr, ptsI, ptsH, ucpA, murR, murQ, murP, ACD07160.1, ascB, bglA, ACD06759.1, ACD07048.1, ACD09554.1, ptsA, ACD08577.1, ACD10418.1, ACD08271.1
Import into cell, and Glycosyl hydrolase family 1: ACD09940.1, nagE, ACD08832.1, fruB, fruK, fruA, manA, malX, pfkB, ACD08369.1, ACD08148.1, chbB, manX, manY, manZ, crr, ptsI, ptsH, ascB, bglA, ACD06759.1, ACD07048.1, ACD09554.1, ptsA, ACD08577.1, ACD10418.1, ACD08271.1
Phosphotransferase system, and Glycosyl hydrolase family 1: nagE, ACD08832.1, fruB, fruK, fruA, malX, pfkB, ACD08369.1, ACD08148.1, chbB, crr, ptsI, ptsH, ascB, bglA, ACD06759.1, ACD07048.1, ACD09554.1, ptsA
